# RNA processing > mRNA silencing > miRNA pathway > DCL1-HYL1 miRNA biogenesis complex > component HYL1

Organism: Oryza sativa Kitaake
Source: MapMan bin assignment (PLAZA 5.0)

Genes assigned to this bin (3):
- OsKitaake12g007600
- OsKitaake11g003700
- OsKitaake05g108200

Identifier: 16.9.2.1.2
Parent bin: RNA processing > mRNA silencing > miRNA pathway > DCL1-HYL1 miRNA biogenesis complex
